A KEGG organism pathway
Organism: Acinetobacter bereziniae (Prokaryotes > Bacteria > other Gammaproteobacteria > Acinetobacter)
The steps and any description are KEGG's general ones. This genome's genes are matched to them by orthology.

## Reaction sequence 1 (genes listed for only part of it)
1) L-Tyrosine <=> 3-(4-Hydroxyphenyl)pyruvate. L-Tyrosine + 2-Oxoglutarate <=> 3-(4-Hydroxyphenyl)pyruvate + L-Glutamate (R00734, EC 2.6.1.1, 2.6.1.57, 2.6.1.9). Catalysed by aspartate aminotransferase: BSR55_08225; histidinol-phosphate aminotransferase: BSR55_17405; aromatic-amino-acid transaminase: BSR55_10595.
2) 3-(4-Hydroxyphenyl)pyruvate => Homogentisate. 3-(4-Hydroxyphenyl)pyruvate + Oxygen <=> Homogentisate + CO2 (R02521, EC 1.13.11.27). Catalysed by 4-hydroxyphenylpyruvate dioxygenase: BSR55_15695.
3) Homogentisate => 4-Maleylacetoacetate. Reaction R02519. No gene is listed for this step.
4) 4-Maleylacetoacetate <=> 4-Fumarylacetoacetate (R03181, EC 5.2.1.2). Catalysed by maleylacetoacetate isomerase: BSR55_15670.
5) 4-Fumarylacetoacetate => Acetoacetate + Fumarate. Acetoacetate + Fumarate <=> 4-Fumarylacetoacetate + H2O (R01364, EC 3.7.1.2). Catalysed by fumarylacetoacetase: BSR55_15665.

## Further reactions
- 5-Carboxymethyl-2-hydroxymuconate <=> 5-Carboxy-2-oxohept-3-enedioate (R04379, EC 5.3.3.10). Catalysed by 5-carboxymethyl-2-hydroxymuconate isomerase: BSR55_12100.
- 4-Hydroxyphenylacetate => 3,4-Dihydroxyphenylacetate. 4-Hydroxyphenylacetate + Oxygen + NADH + H+ <=> 3,4-Dihydroxyphenylacetate + NAD+ + H2O (R02698, EC 1.14.14.9). Catalysed by 4-hydroxyphenylacetate 3-hydroxylase, reductase component: BSR55_08080.
- Succinate semialdehyde => Succinate. Succinate semialdehyde + NAD+ + H2O <=> Succinate + NADH + H+ (R00713, EC 1.2.1.16). Catalysed by succinate-semialdehyde dehydrogenase / glutarate-semialdehyde dehydrogenase: gabD (BSR55_00475), gabD (BSR55_14430), BSR55_14595, gabD (BSR55_16265), gabD (BSR55_16565).
- Succinate semialdehyde => Succinate. Succinate semialdehyde + NADP+ + H2O <=> Succinate + NADPH + H+ (R00714, EC 1.2.1.16, 1.2.1.79). Catalysed by succinate-semialdehyde dehydrogenase / glutarate-semialdehyde dehydrogenase: gabD, BSR55_14595.
- 3,4-Dihydroxyphenylethyleneglycol <=> 3,4-Dihydroxymandelaldehyde. 3,4-Dihydroxyphenylethyleneglycol + NAD+ <=> 3,4-Dihydroxymandelaldehyde + NADH + H+ (R04880, EC 1.1.1.1). Catalysed by alcohol dehydrogenase: BSR55_05000, BSR55_12375; S-(hydroxymethyl)glutathione dehydrogenase / alcohol dehydrogenase: BSR55_10545; alcohol dehydrogenase: BSR55_12440.

## Compounds on the reference map, across all species
Pyruvate; Succinate; L-Tyrosine; Fumarate; Phenol; Acetoacetate; Succinate semialdehyde; 3,4-Dihydroxy-L-phenylalanine; Tyramine; Hydroquinone; Homogentisate; L-Noradrenaline; 2,5-Dihydroxybenzoate; 4-Hydroxyphenylacetate; L-Adrenaline; 4-Coumarate; Dopaquinone; 4-Maleylacetoacetate; 3,5-Diiodo-L-tyrosine; 4-Fumarylacetoacetate; 3,4-Dihydroxyphenylacetate; 3-(4-Hydroxyphenyl)pyruvate; Maleic acid; L-Dopachrome; Thyroxine; Rosmarinate; Maleylpyruvate; N-Methyltyramine; Triiodothyronine; 3-Fumarylpyruvate; 3-Iodo-L-tyrosine; 2-Oxohept-3-enedioate; 4-Chlorophenylacetate; Dopamine; 4-Hydroxyphenylacetaldehyde; (R)-3-(4-Hydroxyphenyl)lactate; 3,4-Dihydroxyphenylacetaldehyde; 3-(3,4-Dihydroxyphenyl)pyruvate; 5-Carboxy-2-oxohept-3-enedioate; 5,6-Dihydroxyindole-2-carboxylate; 5-Carboxymethyl-2-hydroxymuconate; 3-Amino-3-(4-hydroxyphenyl)propanoate; 2-Hydroxy-5-carboxymethylmuconate semialdehyde; 4-(L-Alanin-3-yl)-2-hydroxy-cis,cis-muconate 6-semialdehyde; 5-(L-Alanin-3-yl)-2-hydroxy-cis,cis-muconate 6-semialdehyde; 4-Hydroxyphenylacetyl-CoA; 2-Hydroxy-3-(4-hydroxyphenyl)propenoate; 3,4-Dihydroxyphenylethyleneglycol; 3,4-Dihydroxymandelaldehyde; 5,6-Dihydroxyindole; Indole-5,6-quinone; 3,4-Dihydroxymandelate; 3-Methoxy-4-hydroxyphenylacetaldehyde; Homovanillate; 3-Methoxy-4-hydroxyphenylglycolaldehyde; 3-Methoxy-4-hydroxymandelate; Gentisate aldehyde; 3-Methoxytyramine; L-Metanephrine; L-Normetanephrine; 3-Hydroxyphenylacetate; 3-Methoxy-4-hydroxyphenylethyleneglycol; 4-Hydroxyphenylacetylglutamic acid; p-Hydroxyphenylacetylglycine; 2-Hydroxyhepta-2,4-dienedioate; 2-Carboxy-2,3-dihydro-5,6-dihydroxyindole; 4-Hydroxyphenylethanol; Salidroside; Stizolobate; Stizolobinate; Hordenine; 2,4-Dihydroxyhept-2-enedioate; 3,4-Dihydroxyphenylpropanoate; Cysteinyldopa; Phaeomelanin; Eumelanin; 5,6-Indolequinone-2-carboxylic acid; (R)-3-(3,4-Dihydroxyphenyl)lactate

The pathway described above: Tyrosine metabolism - Acinetobacter bereziniae
KEGG pathway aber00350
Class: Metabolism > Amino acid metabolism

## Related pathways
- Citrate cycle (TCA cycle); Phenylalanine metabolism; Phenylalanine, tyrosine and tryptophan biosynthesis; Pyruvate metabolism; Dioxin degradation; Butanoate metabolism
